Pyridoxal 5'-phosphate biosynthesis in Nocardiopsis alborubida

Class: Cofactor biosynthesis. Proteins placed by automatic annotation (unreviewed entries).

Member: pyridoxal 5'-phosphate synthase (glutamine hydrolyzing) (EC 4.3.3.6). Genes: pdxS (HGB44_08300, A0A7X6RPZ6)
  aldehydo-D-ribose 5-phosphate + D-glyceraldehyde 3-phosphate + L-glutamine = pyridoxal 5'-phosphate + L-glutamate + phosphate + 3 H2O + H(+) [RHEA:31507]
Member: pyridoxal 5'-phosphate synthase (glutamine hydrolyzing) (EC 4.3.3.6); glutaminase (EC 3.5.1.2). Genes: pdxT (HGB44_08305, A0A7X6RPK3)
  aldehydo-D-ribose 5-phosphate + D-glyceraldehyde 3-phosphate + L-glutamine = pyridoxal 5'-phosphate + L-glutamate + phosphate + 3 H2O + H(+) [RHEA:31507]
  L-glutamine + H2O = L-glutamate + NH4(+) [RHEA:15889]
